Amino acid metabolism > degradation > gamma-aminobutyrate (GABA) > gamma-hydroxybutyrate formation
Panicum hallii, MapMan bin assignment (PLAZA 5.0)

Identifier: 4.2.2.3
Parent bin: Amino acid metabolism > degradation > gamma-aminobutyrate (GABA)
Child terms with annotated genes: Amino acid metabolism > degradation > gamma-aminobutyrate (GABA) > gamma-hydroxybutyrate formation > bifunctional gamma-hydroxybutyrate dehydrogenase and glyoxylate reductase (2)

Amino acid metabolism > degradation > gamma-aminobutyrate (GABA) > gamma-hydroxybutyrate formation > bifunctional gamma-hydroxybutyrate dehydrogenase and glyoxylate reductase (2):
- Pahal.1G271900
- Pahal.5G271200
